One subsystem of EMBL GEMs Tropicimonas sediminicola DSM 29339, a genome-scale metabolic model of Tropicimonas sediminicola DSM 29339: 132 reactions and 114 genes.
The model file names no subsystems; reactions are grouped by the subsystem or pathway that their identifiers have in BiGG, VMH, KEGG or MetaCyc, so a group may be only a fragment of its pathway.

- (S)-Propane-1,2-diol [extracellular space] <=> (S)-Propane-1,2-diol [cytosol]. S-Propane-1,2-diol facilitated transport, no gene assigned.
- H+ + Nicotinamide adenine dinucleotide - reduced + 2-Dehydro-D-gluconate => D-Gluconate + Nicotinamide adenine dinucleotide in the cytosol. 2-dehydro-D-gluconate reductase (NADH), encoded by WP_089232804.1.
- 5-Dehydro-D-gluconate + H+ + Nicotinamide adenine dinucleotide phosphate - reduced <=> D-Gluconate + Nicotinamide adenine dinucleotide phosphate in the cytosol. 5-dehydro-D-gluconate reductase (EC 1.1.1.69), encoded by WP_089233639.1.
- H+ + Nicotinamide adenine dinucleotide phosphate - reduced + 2-Dehydro-D-gluconate => D-Gluconate + Nicotinamide adenine dinucleotide phosphate in the cytosol. 2-dehydro-D-gluconate reductase (NADPH) (EC 1.1.1.215), encoded by WP_089232804.1.
- H2O + 2-Hydroxyhepta-2-4-dienedioate => 2,4-Dihydroxyhept-2-enedioate in the cytosol. 2hh24dd hydratase, no gene assigned.
- 2,4-Dihydroxyhept-2-enedioate => Pyruvate + Succinic semialdehyde in the cytosol. 2,4-dihydroxyhept-2-ene-1,7-dioic acid aldolase (EC 4.1.2.52), encoded by WP_089231875.1 or (WP_089231875.1 and WP_089233711.1).
- 2-Dehydro-3-deoxy-D-galactonate 6-phosphate <=> Glyceraldehyde 3-phosphate + Pyruvate in the cytosol. 2-dehydro-3-deoxy-6-phosphogalactonate aldolase (EC 4.1.2.55), encoded by WP_089235214.1.
- D-Tagatose 1,6-biphosphate <=> Dihydroxyacetone phosphate + Glyceraldehyde 3-phosphate in the cytosol. Tagatose-bisphosphate aldolase (EC 4.1.2.40), encoded by WP_089231110.1.
- L-Fuculose 1-phosphate <=> Dihydroxyacetone phosphate + L-Lactaldehyde in the cytosol. L-fuculose 1-phosphate aldolase (EC 4.1.2.17), encoded by WP_089235029.1.
- Glycerol 3-phosphate + Nicotinamide adenine dinucleotide phosphate <=> Dihydroxyacetone phosphate + H+ + Nicotinamide adenine dinucleotide phosphate - reduced in the cytosol. Glycerol-3-phosphate dehydrogenase (NADP) (EC 1.1.1.94), encoded by WP_089234339.1.
- L-Rhamnulose 1-phosphate <=> Dihydroxyacetone phosphate + L-Lactaldehyde in the cytosol. Rhamnulose-1-phosphate aldolase (EC 4.1.2.19), encoded by WP_089233132.1.
- H2O + L-Lactaldehyde + Nicotinamide adenine dinucleotide => 2 H+ + L-Lactate + Nicotinamide adenine dinucleotide - reduced in the cytosol. Lactaldehyde dehydrogenase (EC 1.2.1.22), encoded by WP_089233511.1 or WP_089234292.1 or WP_089234746.1 or WP_089234979.1.
- D-Ribulose 5-phosphate <=> D-Arabinose 5-phosphate in the cytosol. Arabinose-5-phosphate isomerase (EC 5.3.1.13), encoded by WP_089234723.1.
- 1,4-alpha-D-glucan => Maltohexaose in the periplasm. Alpha-amylase (periplasm), no gene assigned.
- N-acetylmuramate 6-phosphate + H2O => N-Acetyl-D-glucosamine 6-phosphate + D-Lactate in the cytosol. N-acetylmuramate 6-phosphate hydrolase (EC 4.2.1.126), encoded by WP_089233374.1.
- N-Acetyl-D-glucosamine 6-phosphate + H2O => Acetate + D-Glucosamine 6-phosphate in the cytosol. N-acetylglucosamine-6-phosphate deacetylase (EC 3.5.1.25), encoded by WP_089233378.1.
- Adenosine + H2O => Adenine + D-Ribose in the cytosol. Adenosine hydrolase (EC 3.2.2.8), encoded by WP_089234762.1.
- ATP + D-Ribose => ADP + H+ + Alpha-D-Ribose 5-phosphate in the cytosol. Ribokinase (EC 2.7.1.15), encoded by WP_089234898.1.
- Alpha-D-Ribose 1-phosphate <=> Alpha-D-Ribose 5-phosphate in the cytosol. Phosphopentomutase (EC 5.4.2, 5.4.2.2, 5.4.2.7), encoded by WP_089232279.1 or WP_089233369.1 or WP_089235432.1.
- D-Glyceraldehyde + H+ + Nicotinamide adenine dinucleotide - reduced <=> Glycerol + Nicotinamide adenine dinucleotide in the cytosol. Alcohol dehydrogenase (glycerol) (EC 1.1.1.72), encoded by WP_089230522.1 or WP_089233511.1.
- ATP + Glycerol => ADP + Glycerol 3-phosphate + H+ in the cytosol. Glycerol kinase (EC 2.7.1.30), encoded by WP_089233946.1 or WP_089235294.1.
- Glycerol 3-phosphate + H2O => Glycerol + Phosphate in the cytosol. Glycerol-3-phosphatase (EC 3.1.3.21), encoded by WP_089231983.1.
- Nicotinamide adenine dinucleotide + Butanol <=> Butanal + H+ + Nicotinamide adenine dinucleotide - reduced in the cytosol. Alcohol dehydrogenase (butanol) (EC 1.1.1, 1.1.1.-), encoded by WP_089230522.1 or WP_089234979.1.
- Butanal + H2O + Nicotinamide adenine dinucleotide => Butyrate (n-C4:0) + 2 H+ + Nicotinamide adenine dinucleotide - reduced in the cytosol. Aldehyde dehydrogenase (butanal, NAD), encoded by WP_089234292.1.
- Acetyl-CoA + Butyrate (n-C4:0) => Acetate + Butanoyl-CoA in the cytosol. Acetyl-CoA:butyrate-CoA transferase (EC 2.8.3.8), encoded by WP_089234266.1 and WP_089234492.1.
- H2O + Nicotinamide adenine dinucleotide + Phenylacetaldehyde <=> 2 H+ + Nicotinamide adenine dinucleotide - reduced + Phenylacetic acid in the cytosol. Aldehyde dehydrogenase (phenylacetaldehyde, NAD) (EC 1.2.1.5), no gene assigned.
- ATP + Coenzyme A + Phenylacetic acid => AMP + Phenylacetyl-CoA + Diphosphate in the cytosol. Phenylacetate-CoA ligase (EC 6.2.1.30), encoded by WP_089233228.1.
- H+ + Nicotinamide adenine dinucleotide phosphate - reduced + O2 + Phenylacetyl-CoA => H2O + Nicotinamide adenine dinucleotide phosphate + Ring 1,2-epoxyphenylacetyl-CoA in the cytosol. Ring 1,2-phenylacetyl-CoA epoxidase (NADPH), no gene assigned.
- Ring 1,2-epoxyphenylacetyl-CoA <=> 2-oxepin-2(3H)-ylideneacetyl-CoA in the cytosol. Ring 1,2-epoxyphenylacetyl-CoA isomerase (oxepin-CoA forming), encoded by WP_089232861.1.
- 2-oxepin-2(3H)-ylideneacetyl-CoA + 2 H2O + Nicotinamide adenine dinucleotide phosphate => 3-oxo-5,6-dehydrosuberyl-CoA + 2 H+ + Nicotinamide adenine dinucleotide phosphate - reduced in the cytosol. Oxepin-CoA hydrolase/ 3-oxo-5,6-dehydrosuberyl-CoA semialdehyde dehydrogenase (NADP+), encoded by WP_089231563.1.
- 3-oxo-5,6-dehydrosuberyl-CoA + Coenzyme A => 2,3-dehydroadipyl-CoA + Acetyl-CoA in the cytosol. 3-oxo-5,6-dehydrosuberyl-CoA thiolase (EC 2.3.1.223), no gene assigned.
- 2,3-dehydroadipyl-CoA + H2O <=> (3S)-3-Hydroxyadipyl-CoA in the cytosol. 2,3-dehydroadipyl-CoA hydratase (EC 4.2.1.17), encoded by WP_089232327.1 or WP_089234024.1.
- (3S)-3-Hydroxyadipyl-CoA + Nicotinamide adenine dinucleotide <=> H+ + Nicotinamide adenine dinucleotide - reduced + 3-Oxoadipyl-CoA in the cytosol. 3-hydroxyadipyl-CoA dehydrogenase (NAD+) (EC 1.1.1.35), encoded by WP_089232597.1.
- Acetoacetate + Acetyl-CoA => Acetoacetyl-CoA + Acetate in the cytosol. Acetyl-CoA:acetoacetyl-CoA transferase (EC 2.8.3.8), encoded by WP_089234266.1 and WP_089234492.1.
- Acetyl-CoA + Hexanoate (n-C6:0) => Acetate + Hexanoyl-CoA (n-C6:0CoA) in the cytosol. Acetyl-CoA:hexanoate-CoA transferase (EC 2.8.3.8), encoded by WP_089234266.1 and WP_089234492.1.
- Allantoate + 2 H+ + 2 H2O => CO2 + 2 Ammonium + (-)-Ureidoglycolate in the cytosol. Allantoate amidohydrolase (EC 3.5.3.9), encoded by WP_089230675.1.
- D-Altronate => 2-Dehydro-3-deoxy-D-gluconate + H2O in the cytosol. Altronate hydrolase (EC 4.2.1.7), encoded by WP_089235049.1.
- 2-Dehydro-3-deoxy-D-gluconate + ATP => 2-Dehydro-3-deoxy-D-gluconate 6-phosphate + ADP + H+ in the cytosol. 2-dehydro-3-deoxygluconokinase (EC 2.7.1.45), encoded by WP_089233799.1.
- D Arabinose <=> D-Ribulose in the cytosol. L-fucose isomerase (EC 5.3.1.3), encoded by WP_089234670.1.
- H2O + Cyclic diguanosine monophosphate => H+ + 5-Phosphoguanylyl(3->5)guanosine in the cytosol. 3,5-cyclic-nucleotide phosphodiesterase, encoded by WP_089231376.1 or WP_089231695.1 or WP_089232964.1 or WP_089233088.1.
- Cytidine + H2O => Cytosine + D-Ribose in the cytosol. Cytidine hydrolase (EC 3.2.2.8), encoded by WP_089234762.1.
- L-Fucose <=> L-fuculose in the cytosol. L-fucose isomerase (EC 5.3.1.3), encoded by WP_089234896.1.
- ATP + L-fuculose => ADP + L-Fuculose 1-phosphate + H+ in the cytosol. L-fuculokinase (EC 2.7.1.51), no gene assigned.
- Formyl-CoA + Oxalate <=> Formate + Oxalyl-CoA in the cytosol. Formyl-CoA Transferase (EC 2.8.3.16), encoded by WP_089234267.1.
- Glycerol 2-phosphate + H2O => Glycerol + Phosphate in the cytosol. Glycerol-2-phosphate phosphatase (EC 3.1.3.19), encoded by WP_089235116.1.
- D-Galactarate => 5-Dehydro-4-deoxy-D-glucarate + H2O in the cytosol. Galactarate dehydratase (EC 4.2.1.42), encoded by WP_089235049.1.
- 5-Dehydro-4-deoxy-D-glucarate => 2-Hydroxy-3-oxopropanoate + Pyruvate in the cytosol. 5-dehydro-4-deoxyglucarate aldolase (EC 4.1.2.20), encoded by WP_089231875.1.
- Hydroxypyruvate <=> 2-Hydroxy-3-oxopropanoate in the cytosol. Hydroxypyruvate isomerase (EC 5.3.1.22), encoded by WP_089233390.1.
- 2-Hydroxy-3-oxopropanoate + H+ + Nicotinamide adenine dinucleotide - reduced <=> (R)-Glycerate + Nicotinamide adenine dinucleotide in the cytosol. Tartronate semialdehyde reductase (EC 1.1.1.60), encoded by WP_089231684.1 or WP_089233220.1 or WP_089233640.1 or WP_089235265.1.
- D-Galactonate => 2-Dehydro-3-deoxy-D-galactonate + H2O in the cytosol. Galactonate dehydratase (EC 4.2.1.6), encoded by WP_089233157.1 or WP_089234934.1 or WP_089235214.1.
- 2-Dehydro-3-deoxy-D-galactonate + ATP => 2-Dehydro-3-deoxy-D-galactonate 6-phosphate + ADP + H+ in the cytosol. 2-dehydro-3-deoxygalactonokinase (EC 2.7.1.58), encoded by WP_089235213.1.
- H2O + Melibiose => D-Galactose + D-Glucose in the cytosol. A-galactosidase (melibiose) (EC 3.2.1.22), encoded by WP_089235103.1 or WP_089235211.1.
- ATP + D-Galactose <=> ADP + Alpha-D-Galactose 1-phosphate + H+ in the cytosol. Galactokinase (EC 2.7.1.6), encoded by WP_089234213.1 or WP_089234245.1.
- Alpha-D-Galactose 1-phosphate + UDPglucose <=> D-Glucose 1-phosphate + UDPgalactose in the cytosol. UDPglucose--hexose-1-phosphate uridylyltransferase (EC 2.7.7.12), encoded by WP_089234044.1.
- D-Glucose 1-phosphate <=> D-Glucose 6-phosphate in the cytosol. Phosphoglucomutase (EC 5.4.2.5), encoded by WP_089230649.1 or WP_089230926.1 or WP_089233369.1 or WP_089233714.1 or WP_089235583.1.
- D-Glucose 6-phosphate + UDPglucose => H+ + Alpha,alpha'-Trehalose 6-phosphate + UDP in the cytosol. Alpha,alpha-trehalose-phosphate synthase (UDP-forming) (EC 2.4.1.15), no gene assigned.
- H2O + Alpha,alpha'-Trehalose 6-phosphate => D-Glucose 6-phosphate + D-Glucose in the cytosol. Trehalose-6-phosphate hydrolase (EC 3.2.1.93), encoded by WP_089234190.1.
- D-Glucose <=> D-Fructose in the cytosol. Xylose isomerase (EC 5.3.1.5), encoded by WP_089232388.1.
- ATP + D-Fructose => ADP + D-Fructose 6-phosphate + H+ in the cytosol. Hexokinase (D-fructose:ATP) (EC 2.7.1.4), encoded by WP_089230788.1.
- D-Mannose 6-phosphate <=> D-Fructose 6-phosphate in the cytosol. Mannose-6-phosphate isomerase (EC 5.3.1.8), encoded by WP_089234913.1.
- Nicotinamide adenine dinucleotide + D-Sorbitol 6-phosphate <=> D-Fructose 6-phosphate + H+ + Nicotinamide adenine dinucleotide - reduced in the cytosol. Sorbitol-6-phosphate dehydrogenase (EC 1.1.1.140), encoded by WP_089235305.1.
- UDPglucose <=> UDPgalactose in the cytosol. UDPglucose 4-epimerase (EC 5.1.3.2), encoded by WP_089233836.1 or WP_089234714.1 or WP_089234945.1 or WP_089235127.1.
- Galactitol 1-phosphate + Nicotinamide adenine dinucleotide <=> H+ + Nicotinamide adenine dinucleotide - reduced + D-Tagatose 6-phosphate in the cytosol. Galactitol-1-phosphate dehydrogenase (EC 1.1.1.251, 1.1.1.), encoded by WP_089234786.1.
- ATP + D-Tagatose 6-phosphate => ADP + H+ + D-Tagatose 1,6-biphosphate in the cytosol. Phosphofructokinase (EC 2.7.1.56), encoded by WP_089234272.1.
- D-Glucuronate <=> D-Fructuronate in the cytosol. Glucuronate isomerase (D-glucuronate) (EC 5.3.1.12), encoded by WP_089234248.1.
- D-Mannonate + Nicotinamide adenine dinucleotide <=> D-Fructuronate + H+ + Nicotinamide adenine dinucleotide - reduced in the cytosol. Mannonate oxidoreductase (EC 1.1.1.57), encoded by WP_089234491.1.
- D-Galacturonate <=> D-Tagaturonate in the cytosol. Glucuronate isomerase (D-galacturonate) (EC 5.3.1.12), encoded by WP_089234248.1.
- D-Altronate + Nicotinamide adenine dinucleotide <=> H+ + Nicotinamide adenine dinucleotide - reduced + D-Tagaturonate in the cytosol. Tagaturonate reductase (EC 1.1.1.58), no gene assigned.
- H+ + Hydroxypyruvate + Nicotinamide adenine dinucleotide - reduced => (R)-Glycerate + Nicotinamide adenine dinucleotide in the cytosol. Hydroxypyruvate reductase (NADH) (EC 1.1.1.81), encoded by WP_089231118.1 or WP_089232804.1 or WP_089234286.1 or WP_089234379.1 or WP_089234532.1 or WP_089235026.1.
- H+ + Hydroxypyruvate + Nicotinamide adenine dinucleotide phosphate - reduced => (R)-Glycerate + Nicotinamide adenine dinucleotide phosphate in the cytosol. Hydroxypyruvate reductase (NADPH) (EC 1.1.1.81), encoded by WP_089232804.1 or WP_089234286.1.
- 5-Dehydro-D-gluconate + H+ + Nicotinamide adenine dinucleotide - reduced <=> L-Idonate + Nicotinamide adenine dinucleotide in the cytosol. L-idonate 5-dehydrogenase (EC 1.1.1.366), encoded by WP_089233637.1.
- 5-Dehydro-D-gluconate + H+ + Nicotinamide adenine dinucleotide phosphate - reduced => L-Idonate + Nicotinamide adenine dinucleotide phosphate in the cytosol. L-indonate 5-dehydrogenase (NADP) (EC 1.1.1.264), encoded by WP_089233637.1.
- Myo-Inositol + Nicotinamide adenine dinucleotide phosphate <=> H+ + Nicotinamide adenine dinucleotide phosphate - reduced + 2-Inosose in the cytosol. Ketoinositol reductase, encoded by WP_089233626.1 or WP_089233629.1.
- H2O + Lactose => D-Galactose + D-Glucose in the cytosol. B-galactosidase (EC 3.2.1.23), encoded by WP_089232511.1 or WP_089235216.1.
- H2O + Lactose => D-Galactose + D-Glucose in the periplasm. B-galactosidase (EC 3.2.1.23), encoded by WP_089232511.1.
- L-Lyxose => L-Xylulose in the cytosol. Lyxose isomerase (EC 5.3.1.-), encoded by WP_089233133.1.
- ATP + L-Xylulose => ADP + H+ + L-Xylulose 5-phosphate in the cytosol. L-xylulokinase (EC 2.7.1.53), no gene assigned.
- L-Xylulose 5-phosphate => L-Ribulose 5-phosphate in the cytosol. L-xylulose 5-phosphate 3-epimerase (EC 5.1.3.22), no gene assigned.
- L-Ribulose 5-phosphate <=> D-Xylulose 5-phosphate in the cytosol. L-ribulose-phosphate 4-epimerase (EC 5.1.3.4), encoded by WP_089233570.1.
- D-Malate + Nicotinamide adenine dinucleotide => CO2 + Nicotinamide adenine dinucleotide - reduced + Pyruvate in the cytosol. Malate decarboxylating oxidoreductase (decarboxylating) (EC 1.1.1.83), encoded by WP_089233741.1.
- 2-Methylcitrate => Cis-2-Methylaconitate + H2O in the cytosol. 2-methylcitrate dehydratase (EC 4.2.1.79), no gene assigned.
- Cis-2-Methylaconitate + H2O <=> Methylisocitrate in the cytosol. 2-methylisocitrate dehydratase (EC 4.2.1.99), encoded by WP_089234072.1.
- D-Mannonate => 2-Dehydro-3-deoxy-D-gluconate + H2O in the cytosol. D-mannonate hydrolyase (EC 4.2.1.8), encoded by WP_089231265.1.
- 2-Oxobutanoate + Coenzyme A => Formate + Propanoyl-CoA in the cytosol. 2-Oxobutanoate formate lyase (EC 2.3.1.54), encoded by WP_089232284.1 or (WP_089232283.1 and WP_089232284.1).
- Propanoyl-CoA + Succinate => Propionate (n-C3:0) + Succinyl-CoA in the cytosol. Propanoyl-CoA: succinate CoA-transferase (EC 2.8.3.1), encoded by WP_089232607.1.
- ATP + Coenzyme A + Propionate (n-C3:0) => ADP + Phosphate + Propanoyl-CoA in the cytosol. Acetate-CoA ligase (ADP-forming) (EC 6.2.1.13), encoded by WP_089232472.1.
- Phosphate + Propanoyl-CoA => Coenzyme A + Propanoyl phosphate in the cytosol. Phosphate acetyltransferase (EC 2.3.1.8), encoded by WP_089234885.1.
- ADP + Propanoyl phosphate <=> ATP + Propionate (n-C3:0) in the cytosol. Propionate kinase (EC 2.7.2.15), encoded by WP_089234338.1.
- Succinyl-CoA => (S)-Methylmalonyl-CoA in the cytosol. Methylmalonyl-CoA mutase, encoded by WP_089234425.1.
- H+ + (S)-Methylmalonyl-CoA => CO2 + Propanoyl-CoA in the cytosol. Methylmalonyl-CoA decarboxylase (EC 4.1.1.9), no gene assigned.
- (R)-Methylmalonyl-CoA <=> (S)-Methylmalonyl-CoA in the cytosol. Methylmalonyl-CoA epimerase (EC 5.1.99.1), encoded by WP_089232157.1.
- Succinyl-CoA => (R)-Methylmalonyl-CoA in the cytosol. Methylmalonyl-CoA mutase (EC 5.4.99.2), encoded by WP_089234425.1.
- Succinyl-CoA + 3-Methylbutanoic acid <=> Succinate + Isovaleryl-CoA in the cytosol. 3-oxoacid CoA-transferase (Succinyl-CoA: 3-methylbutanoate), no gene assigned.
- 4-Methyl-2-oxopentanoate + Coenzyme A + Ferredoxin (oxidized form 4:2) <=> CO2 + H+ + Isovaleryl-CoA + Ferredoxin (reduced form 4:2) in the cytosol. 4-methyl-2-oxopentaoate dehydrogenase (ferredoxin), no gene assigned.
- 2-Phosphoglycolate + H2O => Glycolate + Phosphate in the cytosol. Phosphoglycolate phosphatase (EC 3.1.3.18), encoded by WP_089230925.1 or WP_089231070.1 or WP_089232093.1 or WP_089232974.1 or WP_089235583.1.
- Glycolate + Ubiquinone-8 => Glyoxylate + Ubiquinol-8 in the cytosol. Glycolate oxidase, encoded by WP_089234818.1 or (WP_089230769.1 and WP_089231568.1) or (WP_089230769.1 and WP_089230770.1 and WP_089231568.1).
- Glycolate + Menaquinone 8 => Glyoxylate + Menaquinol 8 in the cytosol. Glycolate oxidase, encoded by WP_089234818.1 or (WP_089230769.1 and WP_089231568.1) or (WP_089230769.1 and WP_089230770.1 and WP_089231568.1).
- 2-Demethylmenaquinone 8 + Glycolate => 2-Demethylmenaquinol 8 + Glyoxylate in the cytosol. Glycolate oxidase, encoded by WP_089234818.1 or (WP_089230769.1 and WP_089231568.1) or (WP_089230769.1 and WP_089230770.1 and WP_089231568.1).
- D-Mannose 1-phosphate <=> D-Mannose 6-phosphate in the cytosol. Phosphomannomutase (EC 5.4.2.8), encoded by WP_089233369.1 or WP_089234913.1.
- H2O + D-Mannose 6-phosphate => D-Mannose + Phosphate in the cytosol. Mannose 6-phosphate phosphatase, encoded by WP_089233384.1.
- ATP + D-Mannose => ADP + H+ + D-Mannose 6-phosphate in the cytosol. Hexokinase (D-mannose:ATP) (EC 2.7.1.7), no gene assigned.
- 2-Deoxy-D-ribose 1-phosphate <=> 2-Deoxy-D-ribose 5-phosphate in the cytosol. Phosphopentomutase 2 (deoxyribose) (EC 5.4.2.7), encoded by WP_089235432.1.
- 2-Deoxy-D-ribose 5-phosphate => Acetaldehyde + Glyceraldehyde 3-phosphate in the cytosol. Deoxyribose-phosphate aldolase (EC 4.1.2.4), encoded by WP_089231271.1.
- Acetaldehyde + H2O + Nicotinamide adenine dinucleotide => Acetate + 2 H+ + Nicotinamide adenine dinucleotide - reduced in the cytosol. Aldehyde dehydrogenase (acetaldehyde, NAD) (EC 1.2.1.5), encoded by WP_089234292.1.
- L-Rhamnose <=> L-Rhamnulose in the cytosol. L-rhamnose isomerase (EC 5.3.1.14), encoded by WP_089233133.1.
- ATP + L-Rhamnulose => ADP + H+ + L-Rhamnulose 1-phosphate in the cytosol. Rhamnulokinase (EC 2.7.1.5), no gene assigned.
- H2O + Sucrose => D-Fructose + D-Glucose in the cytosol. Sucrose hydrolyzing enzyme (EC 3.2.1.48), encoded by WP_089234190.1.
- H2O + Uridine => D-Ribose + Uracil in the cytosol. Uridine hydrolase (EC 3.2.2.3), encoded by WP_089234762.1.
- D-Xylose <=> D-Xylulose in the cytosol. Xylose isomerase (EC 5.3.1.5), encoded by WP_089232388.1.
- ATP + D-Xylulose => ADP + H+ + D-Xylulose 5-phosphate in the cytosol. Xylulokinase (EC 2.7.1.17), encoded by WP_089232387.1.
- Maltose + Maltotriose => D-Glucose + Maltotetraose in the cytosol. Amylomaltase (maltotriose) (EC 2.4.1.25), encoded by WP_089232278.1.
- Maltose + Maltotetraose => D-Glucose + Maltopentaose in the cytosol. Amylomaltase (maltotetraose) (EC 2.4.1.25), encoded by WP_089232278.1.
- Maltose + Maltopentaose => D-Glucose + Maltohexaose in the cytosol. Amylomaltase (maltopentaose) (EC 2.4.1.25), encoded by WP_089232278.1.
- Maltose + Maltohexaose => D-Glucose + Maltoheptaose in the cytosol. Amylomaltase (maltohexaose) (EC 2.4.1.25), encoded by WP_089232278.1.
- H2O + Maltoheptaose => D-Glucose + Maltohexaose in the cytosol. Maltodextrin glucosidase (maltoheptaose) (EC 3.2.1.20), encoded by WP_089234190.1.
- H2O + Maltohexaose => D-Glucose + Maltopentaose in the cytosol. Maltodextrin glucosidase (maltohexaose) (EC 3.2.1.20), encoded by WP_089234190.1.
- H2O + Maltopentaose => D-Glucose + Maltotetraose in the cytosol. Maltodextrin glucosidase (maltopentaose) (EC 3.2.1.74), encoded by WP_089234190.1.
- H2O + Maltotetraose => D-Glucose + Maltotriose in the cytosol. Maltodextrin glucosidase (maltotetraose), encoded by WP_089234190.1.
- H2O + Maltotriose => D-Glucose + Maltose in the cytosol. Maltodextrin glucosidase (maltotriose) (EC 3.2.1.20), encoded by WP_089234190.1.
- Trehalose <=> Maltose in the cytosol. Maltose trehalose isomerase (EC 5.4.99.16), encoded by WP_089234567.1.
- Maltotetraose => Maltosyltrehalose in the cytosol. Maltooligosyltrehalose synthase (maltotetraose), no gene assigned.
- H2O + Maltosyltrehalose => Maltose + Trehalose in the cytosol. Maltooligosyltrehalose trehalohydrolase (maltosyltrehalose), encoded by WP_089233756.1.
- Maltopentaose => Maltotriosyltrehalose in the cytosol. Maltooligosyltrehalose synthase (maltopentaose), no gene assigned.
- H2O + Maltotriosyltrehalose => Maltotriose + Trehalose in the cytosol. Maltooligosyltrehalose trehalohydrolase (maltotriosyltrehalose), encoded by WP_089233756.1.
- Maltohexaose => Maltotetraosyltrehalose in the cytosol. Maltooligosyltrehalose synthase (maltohexaose), no gene assigned.
- H2O + Maltotetraosyltrehalose => Maltotetraose + Trehalose in the cytosol. Maltooligosyltrehalose trehalohydrolase (maltotetraosyltrehalose), encoded by WP_089233756.1.
- Maltoheptaose => Maltopentaosyltrehalose in the cytosol. Maltooligosyltrehalose synthase (maltoheptaose), no gene assigned.
- H2O + Maltopentaosyltrehalose => Maltopentaose + Trehalose in the cytosol. Maltooligosyltrehalose trehalohydrolase (maltopentaosyltrehalose), encoded by WP_089233756.1.
- Gamma-glutamyl-gamma-butyraldehyde + H2O + Nicotinamide adenine dinucleotide phosphate <=> Gamma-glutamyl-gamma aminobutyric acid + 2 H+ + Nicotinamide adenine dinucleotide phosphate - reduced in the cytosol. Gamma-glutamyl-gamma aminobutyric acid dehydrogenase (EC 1.2.1.-), encoded by WP_089234292.1.
- Gamma-glutamyl-gamma aminobutyric acid + H2O => 4-Aminobutanoate + L-Glutamate in the cytosol. Gamma-glutamyl-gamma-aminobutyric acid hydrolase (EC 3.5.1.94), encoded by WP_089232722.1.
- ATP + L-Glutamate + Putrescine => ADP + Gamma-glutamyl-putrescine + H+ + Phosphate in the cytosol. Gamma glutamyl putrescine synthase (EC 6.3.1.11), encoded by WP_089231587.1.
- Gamma-glutamyl-putrescine + H2O + O2 => Gamma-glutamyl-gamma-butyraldehyde + Hydrogen peroxide + Ammonium in the cytosol. Gamma glutamyl putrescine oxidase, encoded by WP_089234413.1.

Subsystem: Alternate Carbon Metabolism